# Carbohydrate metabolism > fermentation

Organism: Ceratophyllum demersum
Source: MapMan bin assignment (PLAZA 5.0)

Carbohydrate metabolism > fermentation > acetic acid biosynthesis (11):
CDE02G0636, CDE04G0612, CDE04G2180, CDE05G0565, CDE05G3066, CDE06G0207, CDE06G0433, CDE06G2257, CDE08G0454, CDE08G0685, CDE10G0147

Carbohydrate metabolism > fermentation > lactic acid fermentation (1):
CDE12G0646

Identifier: 3.11
Parent bin: Carbohydrate metabolism
Child terms with annotated genes: Carbohydrate metabolism > fermentation > acetic acid biosynthesis (11); Carbohydrate metabolism > fermentation > lactic acid fermentation (1)
